IMP biosynthesis via de novo pathway in Chlorella variabilis

Class: Purine metabolism. Proteins placed by automatic annotation (unreviewed entries).

Sub-pathway: IMP from 5-formamido-1-(5-phospho-D-ribosyl)imidazole-4-carboxamide
Step 1 of 1: IMP cyclohydrolase (EC 3.5.4.10); phosphoribosylaminoimidazolecarboxamide formyltransferase (EC 2.1.2.3). Genes: CHLNCDRAFT_24638 (E1ZHR8)
  IMP + H2O = 5-formamido-1-(5-phospho-D-ribosyl)imidazole-4-carboxamide [RHEA:18445]
  (6R)-10-formyltetrahydrofolate + 5-amino-1-(5-phospho-beta-D-ribosyl)imidazole-4-carboxamide = 5-formamido-1-(5-phospho-D-ribosyl)imidazole-4-carboxamide + (6S)-5,6,7,8-tetrahydrofolate [RHEA:22192]

Sub-pathway: N(2)-formyl-N(1)-(5-phospho-D-ribosyl)glycinamide from N(1)-(5-phospho-D-ribosyl)glycinamide (10-formyl THF route)
Step 1 of 1: phosphoribosylglycinamide formyltransferase 1 (EC 2.1.2.2). Genes: CHLNCDRAFT_132916 (E1Z1Y0)
  N(1)-(5-phospho-beta-D-ribosyl)glycinamide + (6R)-10-formyltetrahydrofolate = N(2)-formyl-N(1)-(5-phospho-beta-D-ribosyl)glycinamide + (6S)-5,6,7,8-tetrahydrofolate + H(+) [RHEA:15053]

Sub-pathway: 5-amino-1-(5-phospho-D-ribosyl)imidazole from N(2)-formyl-N(1)-(5-phospho-D-ribosyl)glycinamide
Step 2 of 2: phosphoribosylformylglycinamidine cyclo-ligase (EC 6.3.3.1). Genes: CHLNCDRAFT_34524 (E1Z752)
  2-formamido-N(1)-(5-O-phospho-beta-D-ribosyl)acetamidine + ATP = 5-amino-1-(5-phospho-beta-D-ribosyl)imidazole + ADP + phosphate + H(+) [RHEA:23032]

Sub-pathway: 5-amino-1-(5-phospho-D-ribosyl)imidazole-4-carboxylate from 5-amino-1-(5-phospho-D-ribosyl)imidazole (carboxylase route)
Step 1 of 1: phosphoribosylaminoimidazole carboxylase (EC 4.1.1.21). Genes: CHLNCDRAFT_24868 (E1ZIW7)
  5-amino-1-(5-phospho-D-ribosyl)imidazole-4-carboxylate + H(+) = 5-amino-1-(5-phospho-beta-D-ribosyl)imidazole + CO2 [RHEA:10792]

Sub-pathway: 5-amino-1-(5-phospho-D-ribosyl)imidazole-4-carboxamide from 5-amino-1-(5-phospho-D-ribosyl)imidazole-4-carboxylate
Step 1 of 2: phosphoribosylaminoimidazolesuccinocarboxamide synthase (EC 6.3.2.6). Genes: CHLNCDRAFT_21048 (E1Z8P1)
  5-amino-1-(5-phospho-D-ribosyl)imidazole-4-carboxylate + L-aspartate + ATP = (2S)-2-[5-amino-1-(5-phospho-beta-D-ribosyl)imidazole-4-carboxamido]succinate + ADP + phosphate + 2 H(+) [RHEA:22628]
Step 2 of 2: adenylosuccinate lyase (EC 4.3.2.2). Genes: CHLNCDRAFT_142879 (E1Z8Y9)
  (2S)-2-[5-amino-1-(5-phospho-beta-D-ribosyl)imidazole-4-carboxamido]succinate = 5-amino-1-(5-phospho-beta-D-ribosyl)imidazole-4-carboxamide + fumarate [RHEA:23920]
  N(6)-(1,2-dicarboxyethyl)-AMP = fumarate + AMP [RHEA:16853]

Not placed at a step:
Other members. Genes: CHLNCDRAFT_34136 (E1Z5T2), CHLNCDRAFT_20347 (E1Z7V1)
